EMBL GEMs Thermodesulfovibrio aggregans TGE P1: genome-scale metabolic model of Thermodesulfovibrio aggregans TGE P1
Built automatically with CarveMe from the RefSeq genome (Machado et al. 2018, PMID 30192979).

The model has 1184 reactions, 970 metabolites and 468 genes. Metabolites by compartment: cytosol 705, periplasm 156, extracellular space 109.
The model file names no subsystems; reactions are grouped by the subsystem or pathway that their identifiers have in BiGG, VMH, KEGG or MetaCyc, so a group may be only a fragment of its pathway.

Subsystems (reactions, genes):
- Glycerophospholipid metabolism: 115, 13
- Exchange and demand reactions: 108, 0
- Cell Envelope Biosynthesis: 103, 34
- Cofactor and Prosthetic Group Biosynthesis: 98, 73
- Transport, Inner Membrane: 86, 15
- Nucleotide Salvage Pathway: 58, 33
- Lipopolysaccharide Biosynthesis / Recycling: 52, 21
- Transport, Outer Membrane Porin: 49, 2
- Alternate Carbon Metabolism: 49, 37
- Membrane Lipid Metabolism: 33, 10
- Transport: 28, 17
- Murein Recycling: 26, 14
- Arginine and proline metabolism: 24, 19
- Inorganic Ion Transport and Metabolism: 22, 15
- Tyrosine, Tryptophan, and Phenylalanine Metabolism: 21, 31
- Transport, extracellular: 20, 7
- Purine and Pyrimidine Biosynthesis: 20, 21
- Glycolysis / Gluconeogenesis: 18, 21
- Valine, leucine, and isoleucine metabolism: 15, 8
- Transport, Outer Membrane: 14, 8
- Threonine and Lysine Metabolism: 12, 11
- Vitamins and Cofactor Biosynthesis: 12, 11
- Histidine metabolism: 10, 9
- Amino Acid Metabolism: 9, 4
- Cysteine Metabolism: 9, 8
- Folate Metabolism: 9, 5
- Murein Biosynthesis: 9, 5
- Methionine Metabolism: 8, 4
- Reactions with no subsystem: 8, 7
- Oxidative Phosphorylation: 7, 4
- Energy Metabolism: 7, 5
- Pentose phosphate pathway: 7, 8
- Glycine and Serine Metabolism: 7, 5
- Citric Acid Cycle: 6, 5
- Nitrogen metabolism: 6, 4
- Alanine and Aspartate Metabolism: 5, 7
- Pyruvate metabolism: 4, 3
- Wood Ljungadhl Pathway: 4, 4
- Anaplerotic Reactions: 4, 5
- Nucleotide Metabolism: 3, 3
- Aromatic Compound degradation: 3, 0
- Fatty Acid Metabolism: 3, 0
- Folate biosynthesis: 3, 2
- Central Metabolism: 3, 3
- Amino acids and related molecules: 3, 2
- Sulfur metabolism: 3, 2
- PHAs Metabolism: 2, 0
- Lipids: 2, 1
- Fatty Acid Degradation: 2, 1
- Nucleotides: 2, 2
- Tryptophan metabolism: 2, 1
- Purine metabolism: 2, 0
- Secondary transporters: 2, 0
- Riboflavin metabolism: 2, 1
- Polyprenyl Metabolism: 2, 1
- Fatty acid synthesis: 2, 0
- Glutamate metabolism: 2, 3
- Methylglyoxal Metabolism: 2, 1
- Fructose and mannose metabolism: 2, 3
- Biomass and maintenance functions: 2, 2
- Glycine, serine, alanine, and threonine metabolism: 2, 1
- Propanoate metabolism: 1, 1
- Pyruvate Met: 1, 1
- Thiamine metabolism: 1, 1
- IMP Biosynthesis: 1, 0
- beta-Alanine metabolism: 1, 0
- Pyrimidine metabolism: 1, 0
- Methane metabolism: 1, 2
- Galactose metabolism: 1, 1
- Glyoxylate Metabolism: 1, 1
- Glyoxylate and dicarboxylate metabolism: 1, 1
- Calvin cycle/Pentose phosphate pathway: 1, 0
- Nitrite metabolism: 1, 1
- Butanoate metabolism: 1, 0
- Citrate cycle (TCA cycle): 1, 1
- Carbohydrates and related molecules: 1, 0
- Inositol phosphate metabolism: 1, 1
- 1 2 Propanediol Catabolism: 1, 0
- Nitrate Reduction Pathway: 1, 0
- Aromatic Acid Breakdown: 1, 0
- TCA cycle: 1, 2
- Nucleotides and nucleic acids: 1, 1
- ATP-driven transport: 1, 0
- Raffinose Metabolism: 1, 1
- Pentose and glucuronate interconversions: 1, 0
- Alanine, aspartate and glutamate metabolism: 1, 1
- Oxidoreduction of electron transfer metabolites: 1, 0
- FUM transport: 1, 0
- SUC transport: 1, 0
- Lipopolysaccharide biosynthesis: 1, 1
- Aminosugar metabolism: 1, 1
- Aromatic Compounds Degradation, Toluene Pathway: 1, 0

Biomass reaction Biomass reaction: 0.000215957 10-Formyltetrahydrofolate + 0.497466 L-Alanine + 0.000215957 S-Adenosyl-L-methionine + 0.286451 L-Arginine + 0.233442 L-Asparagine + 0.233442 L-Aspartate + 52.4155 ATP + 0.00504062 Calcium + 0.00504062 Chloride + 0.000557809 Coenzyme A + 9.68419e-05 Co2+ + 0.129292 CTP + 0.000686609 Cu2+ + 0.0886878 L-Cysteine + 0.0253397 DATP + 0.0261638 DCTP + 0.0261638 DGTP + 0.0253397 DTTP + 0.000215957 Flavin adenine dinucleotide oxidized + 0.00650293 Fe2+ + 0.00756142 Fe3+ + 0.254849 L-Glutamine + 0.254849 L-Glutamate + 0.59329 Glycine + 0.208303 GTP + 47.0666 H2O + 0.0917461 L-Histidine + 0.281354 L-Isoleucine + 0.189029 Potassium + 0.436303 L-Leucine + 0.332324 L-Lysine + 0.148832 L-Methionine + 0.00840103 Magnesium + 0.000215957 5,10-Methylenetetrahydrofolate + 0.000669178 Mn2+ + 9.68419e-05 Menaquinol 8 + 0.00177318 Nicotinamide adenine dinucleotide + 0.000432883 Nicotinamide adenine dinucleotide phosphate + 0.179414 L-Phenylalanine + 0.214074 L-Proline + 0.000215957 Pyridoxal 5'-phosphate + 0.000215957 Riboflavin + 0.208977 L-Serine + 0.004201 Sulfate + 0.000215957 5,6,7,8-Tetrahydrofolate + 0.000215957 Thiamine diphosphate + 0.245675 L-Threonine + 0.0550478 L-Tryptophan + 0.133541 L-Tyrosine + 0.0968419 Undecaprenyl-diphospho-N-acetylmuramoyl-(N-acetylglucosamine)-L-ala-D-glu-meso-2,6-diaminopimeloyl-D-ala-D-ala + 0.139553 UTP + 0.409798 L-Valine + 0.000330231 Zinc => 52.2462 ADP + 52.2462 H+ + 52.242 Phosphate + 0.749462 Diphosphate